Chlorophyll a biosynthesis I

Organism: Oryza rufipogon
Source: Plant Reactome R-ORU-1119412

Inferred computationally, by protein orthology, from the curated rice pathway; names of forms and residue numbers follow that pathway's proteins.

Part of: Cofactor biosyntheses

Steps:

Step 1: chlorophyllide a+phytyl-PP->chlorophyll a+diphosphate
chlorophyllide a + phytyl-PP -> chlorophyll a + PPi
Compartment: plastid stroma
Enzyme or catalyst: ORUFI05G13770, chlorophyll synthetase activity (EC 2.5.1.62)
Where:
  phytyl-PP = (E)-3,7,11,15-tetramethylhexadec-2-en-1-yl diphosphate

Participating genes (1): ORUFI05G13770